Pathway: Purine metabolism - Aeropyrum pernix
KEGG pathway ape00230
Organism: Aeropyrum pernix (Prokaryotes > Archaea > Thermoproteota > Aeropyrum)
Projected from a reference pathway through KEGG orthologs, so not all of it need apply to this organism.
Class: Metabolism > Nucleotide metabolism

Guanine ribonucleotide biosynthesis, IMP => GDP,GTP (module M00050, partly present):
1. IMP => Xanthosine 5'-phosphate. IMP + NAD+ + H2O <=> Xanthosine 5'-phosphate + NADH + H+ (R01130, EC 1.1.1.205). Catalysed by IMP dehydrogenase: guaB (APE_1507.1).
2. Xanthosine 5'-phosphate => GMP. ATP + Xanthosine 5'-phosphate + Ammonia <=> AMP + Diphosphate + GMP (R01230, EC 6.3.5.2). Catalysed by GMP synthase (glutamine-hydrolysing): guaA (APE_2452). Alternatively: ATP + Xanthosine 5'-phosphate + L-Glutamine + H2O <=> AMP + Diphosphate + GMP + L-Glutamate (R01231, EC 6.3.5.2). Catalysed by GMP synthase (glutamine-hydrolysing): guaA.
3. GMP <=> GDP. Reaction R00332. No gene is listed for this step.
4. GDP <=> GTP. ATP + GDP <=> ADP + GTP (R00330, EC 2.7.4.6). Catalysed by nucleoside-diphosphate kinase: ndk (APE_2377).

Deoxyribonucleotide biosynthesis, ADP/GDP/CDP/UDP => dATP/dGTP/dCTP/dUTP (module M00053, partly present):
1. ADP => dADP. dADP + Thioredoxin disulfide + H2O <=> Thioredoxin + ADP (R02017, EC 1.17.4.1). Catalysed by ribonucleoside-diphosphate reductase alpha chain: APE_2062.1.
2. dADP <=> dATP. ATP + dADP <=> ADP + dATP (R01137, EC 2.7.4.6). Catalysed by nucleoside-diphosphate kinase: ndk.
3. New starting compound: GDP => dGDP. dGDP + Thioredoxin disulfide + H2O <=> GDP + Thioredoxin (R02019, EC 1.17.4.1). Catalysed by ribonucleoside-diphosphate reductase alpha chain: APE_2062.1.
4. dGDP <=> dGTP. ATP + dGDP <=> ADP + dGTP (R01857, EC 2.7.4.6). Catalysed by nucleoside-diphosphate kinase: ndk.
5. New starting compound: CDP => dCDP. dCDP + Thioredoxin disulfide + H2O <=> Thioredoxin + CDP (R02024, EC 1.17.4.1). Catalysed by ribonucleoside-diphosphate reductase alpha chain: APE_2062.1.
6. dCDP => dCTP. ATP + dCDP <=> ADP + dCTP (R02326, EC 2.7.4.6). Catalysed by nucleoside-diphosphate kinase: ndk.
7. New starting compound: UDP => dUDP. dUDP + Thioredoxin disulfide + H2O <=> Thioredoxin + UDP (R02018, EC 1.17.4.1). Catalysed by ribonucleoside-diphosphate reductase alpha chain: APE_2062.1.
8. dUDP => dUTP. ATP + dUDP <=> ADP + dUTP (R02331, EC 2.7.4.6). Catalysed by nucleoside-diphosphate kinase: ndk.

Adenine ribonucleotide biosynthesis, IMP => ADP,ATP (module M00049, partly present):
1. IMP => N6-(1,2-Dicarboxyethyl)-AMP. Reaction R01135. No gene is listed for this step.
2. N6-(1,2-Dicarboxyethyl)-AMP => AMP. Reaction R01083. No gene is listed for this step.
3. AMP <=> ADP. ATP + AMP <=> 2 ADP (R00127, EC 2.7.4.3). Catalysed by adenylate kinase: adkA (APE_0981.1); adenylate kinase: APE_2094.1.
4. ADP <=> ATP. ATP + NDP <=> ADP + Nucleoside triphosphate (R00331, EC 2.7.4.6). Catalysed by nucleoside-diphosphate kinase: ndk.

Further reactions:
  IMP => Inosine. IMP + H2O <=> Inosine + Orthophosphate (R01126, EC 3.1.3.5). Catalysed by 5'/3'-nucleotidase: surE (APE_0801.1).
  AMP => Adenosine. AMP + H2O <=> Adenosine + Orthophosphate (R00183, EC 3.1.3.5). Catalysed by 5'/3'-nucleotidase: surE.
  GMP => Guanosine. GMP + H2O <=> Guanosine + Orthophosphate (R01227, EC 3.1.3.5). Catalysed by 5'/3'-nucleotidase: surE.
  D-Ribose 5-phosphate => 5-Phospho-alpha-D-ribose 1-diphosphate. ATP + D-Ribose 5-phosphate <=> AMP + 5-Phospho-alpha-D-ribose 1-diphosphate (R01049, EC 2.7.6.1). Catalysed by ribose-phosphate pyrophosphokinase: prs (APE_1834.1).
  dAMP <=> dADP. ATP + dAMP <=> ADP + dADP (R01547, EC 2.7.4.3). Catalysed by adenylate kinase: adkA; adenylate kinase: APE_2094.1.
  dAMP <=> Deoxyadenosine. dAMP + H2O <=> Deoxyadenosine + Orthophosphate (R02088, EC 3.1.3.5). Catalysed by 5'/3'-nucleotidase: surE.
  Xanthosine 5'-phosphate => Xanthosine. Xanthosine 5'-phosphate + H2O <=> Xanthosine + Orthophosphate (R02719, EC 3.1.3.5). Catalysed by 5'/3'-nucleotidase: surE.
  Carbamoyl phosphate => HCO3- + Ammonia. ATP + Ammonia + HCO3- <=> ADP + Carbamoyl phosphate + H2O (R00150, EC 2.7.2.2). Catalysed by carbamate kinase: APE_1968.
  ADP => P1,P4-Bis(5'-adenosyl)tetraphosphate. ADP + ATP <=> Orthophosphate + P1,P4-Bis(5'-adenosyl)tetraphosphate (R00126, EC 2.7.7.53). Catalysed by ATP adenylyltransferase: APE_0122.1.
  ATP => ADP. ATP + H2O <=> ADP + Orthophosphate (R00086, EC 3.6.1.15). Catalysed by nucleoside-triphosphatase: APE_0781.1.
  ATP => 3',5'-Cyclic AMP. ATP <=> 3',5'-Cyclic AMP + Diphosphate (R00089, EC 4.6.1.1). Catalysed by adenylate cyclase, class 2: APE_1761.1.
  dGTP => dGMP. dGTP + H2O <=> dGMP + Diphosphate (R01855, EC 3.6.1.-). Catalysed by XTP/dITP diphosphohydrolase: ntpA (APE_1138.1).
  dGMP <=> Deoxyguanosine. dGMP + H2O <=> Deoxyguanosine + Orthophosphate (R01968, EC 3.1.3.5). Catalysed by 5'/3'-nucleotidase: surE.
  dZDP => dZTP. dZDP + ATP <=> dZTP + ADP (R12853, EC 2.7.4.6). Catalysed by nucleoside-diphosphate kinase: ndk.
  GTP => 3',5'-Cyclic GMP. GTP <=> 3',5'-Cyclic GMP + Diphosphate (R00434, EC 4.6.1.1). Catalysed by adenylate cyclase, class 2: APE_1761.1.
  ITP => IDP. ITP + H2O <=> IDP + Orthophosphate (R00719, EC 3.6.1.73). Catalysed by inosine/xanthosine triphosphatase: APE_0788.1.
  IDP <=> ITP. ATP + IDP <=> ADP + ITP (R00722, EC 2.7.4.6). Catalysed by nucleoside-diphosphate kinase: ndk.
  ITP => IMP. ITP + H2O <=> IMP + Diphosphate (R00720, EC 3.6.1.66). Catalysed by XTP/dITP diphosphohydrolase: ntpA.
  ADP-ribose => D-Ribose 5-phosphate. ADP-ribose + H2O <=> AMP + D-Ribose 5-phosphate (R01054, EC 3.6.1.13, 3.6.1.-). Catalysed by ADP-ribose diphosphatase: nudF (APE_1481.1), nudF (APE_2080.1).
  alpha-D-Ribose 1-phosphate <=> D-Ribose 5-phosphate (R01057, EC 5.4.2.2, 5.4.2.7). Catalysed by phosphomannomutase / phosphoglucomutase: APE_0317.1; phosphopentomutase: APE_2433.1.
  XTP => Xanthosine 5'-phosphate. XTP + H2O <=> Xanthosine 5'-phosphate + Diphosphate (R02720, EC 3.6.1.66). Catalysed by XTP/dITP diphosphohydrolase: ntpA.
  dIDP <=> dITP. ATP + dIDP <=> ADP + dITP (R03530, EC 2.7.4.6). Catalysed by nucleoside-diphosphate kinase: ndk.
  dITP => 2'-Deoxyinosine 5'-phosphate. dITP + H2O <=> 2'-Deoxyinosine 5'-phosphate + Diphosphate (R03531, EC 3.6.1.66). Catalysed by XTP/dITP diphosphohydrolase: ntpA.
  3'-AMP => Adenosine. 3'-AMP + H2O <=> Adenosine + Orthophosphate (R01562, EC 3.1.3.6). Catalysed by 5'/3'-nucleotidase: surE.
  Guanosine 3'-phosphate => Guanosine. Guanosine 3'-phosphate + H2O <=> Guanosine + Orthophosphate (R02148, EC 3.1.3.6). Catalysed by 5'/3'-nucleotidase: surE.
  Sulfate => Adenylyl sulfate. ATP + Sulfate <=> Diphosphate + Adenylyl sulfate (R00529, EC 2.7.7.4). Catalysed by sulfate adenylyltransferase: sat (APE_1197.1).
  Adenylyl sulfate => 3'-Phosphoadenylyl sulfate. ATP + Adenylyl sulfate <=> ADP + 3'-Phosphoadenylyl sulfate (R00509, EC 2.7.1.25). Catalysed by adenylylsulfate kinase: cysC (APE_1195.1).
  Adenylyl sulfate => P1,P4-Bis(5'-adenosyl)tetraphosphate. Adenylyl sulfate + ATP <=> Sulfate + P1,P4-Bis(5'-adenosyl)tetraphosphate (R01618, EC 2.7.7.53). Catalysed by ATP adenylyltransferase: APE_0122.1.

Compounds on the reference map, across all species:
ATP; ADP; CO2; Ammonia; AMP; GDP; Glycine; DNA; GTP; RNA; Glyoxylate; 3'-Phosphoadenylyl sulfate; Adenosine 3',5'-bisphosphate; Sulfate; L-Glutamine; ITP; Urea; IDP; D-Ribose 5-phosphate; 5-Phospho-alpha-D-ribose 1-diphosphate; IMP; dATP; GMP; Adenine; Carbamoyl phosphate; dADP; Oxalate; Adenosine; Adenylyl sulfate; Guanine; Hypoxanthine; dGTP; Inosine; ADP-ribose; Deoxyguanosine; dAMP; dGDP; dGMP; Urate; Xanthine; Guanosine; Allantoate; Deoxyadenosine; 3',5'-Cyclic AMP; (S)-Ureidoglycolate; alpha-D-Ribose 1-phosphate; Xanthosine 5'-phosphate; XTP; Oxalureate; 3',5'-Cyclic GMP; Guanosine 3',5'-bis(diphosphate); P1,P4-Bis(5'-adenosyl)tetraphosphate; P1,P4-Bis(5'-guanosyl) tetraphosphate; dIDP; dITP; 3'-AMP; Oxamate; Xanthosine; (S)-Ureidoglycine; (R)(-)-Allantoin; (S)-Allantoin; 2',3'-Cyclic AMP; N-Formiminoglycine; 5-Phosphoribosylamine; Aminoimidazole ribotide; Adenosine tetraphosphate; Inosine 5'-tetraphosphate; N6-(1,2-Dicarboxyethyl)-AMP; 5'-Phosphoribosylglycinamide; 5-Amino-4-imidazolecarboxyamide; 5'-Phosphoribosyl-N-formylglycinamide; P1,P4-Bis(5'-xanthosyl) tetraphosphate; Guanosine 3'-diphosphate 5'-triphosphate; 2-(Formamido)-N1-(5'-phosphoribosyl)acetamidine; 1-(5'-Phosphoribosyl)-5-amino-4-imidazolecarboxamide; 1-(5'-Phosphoribosyl)-5-formamido-4-imidazolecarboxamide; 1-(5-Phospho-D-ribosyl)-5-amino-4-imidazolecarboxylate; 1-(5'-Phosphoribosyl)-5-amino-4-(N-succinocarboxamide)-imidazole; 5-Aminoimidazole; Deoxyinosine; Urate-3-ribonucleoside; 5-Ureido-4-imidazole carboxylate; 5-Amino-4-imidazole carboxylate; Acetyl adenylate; Guanosine 3'-phosphate; 2',3'-Cyclic GMP; Imidazolone; 2'-Deoxyinosine 5'-phosphate; P1,P3-Bis(5'-adenosyl) triphosphate; 5'-Benzoylphosphoadenosine; 5'-Butyrylphosphoinosine; 5-Hydroxyisourate; 5-Hydroxy-2-oxo-4-ureido-2,5-dihydro-1H-imidazole-5-carboxylate; 5-Carboxyamino-1-(5-phospho-D-ribosyl)imidazole

Modules complete in this genome:
  PRPP biosynthesis, ribose-5P => PRPP (M00005)
